Iron-sulfur cluster biosynthesis in Lentinula edodes

Class: Cofactor biosynthesis. Proteins placed by automatic annotation (unreviewed entries).

Other members. Genes: LENED_000576 (A0A1Q3DVW1)
